A KEGG organism pathway
Organism: Pongo abelii (Sumatran orangutan) (Eukaryotes > Animals > Mammals > Primates)
Genes are placed on KEGG's reference pathway by orthology. The organism may not use every step.

Interactions and regulation (reference wiring, genes placed by orthology):
- Acetylcholine activates CHRM3.
- CHRM3 activates GNAQ/129052407 [GNAQ].
- GNAQ/129052407 [GNAQ] activates PLCB1 group (PLCB1, PLCB2, PLCB3, PLCB4).
- PLCB1 group activates D-myo-Inositol 1,4,5-trisphosphate.
- D-myo-Inositol 1,4,5-trisphosphate activates ITPR1/ITPR2/ITPR3.
- Diacylglycerol activates PLCB1 group and PRKCA/PRKCB/PRKCG.
- PRKCA/PRKCB/PRKCG activates EZR by phosphorylation.
- EZR binds ACTB/ACTG1.
- Calcium cation activates CALM1 group (CALM1, CALM3, CALM2, CALML5, CALML3, CALML6, CALML4, 100455662 [CALM], 103892390 [CALM]).
- CALM1 group activates CAMK2A group (CAMK2A, CAMK2B, CAMK2D, CAMK2G) and MYLK3 group (MYLK3, MYLK4, MYLK, MYLK2).
- SST activates SSTR2.
- SSTR2 activates GNAI1/GNAI3/GNAI2.
- GNAI1/GNAI3/GNAI2 inhibits ADCY1 group (ADCY1, ADCY2, ADCY3, ADCY4, ADCY5, ADCY6, ADCY7, ADCY8, ADCY9).
- ADCY1 group activates 3',5'-Cyclic AMP.
- 3',5'-Cyclic AMP activates PRKACB/PRKACG/PRKACA.
- 3',5'-Cyclic AMP indirectly activates KCNQ1 and KCNJ1 group (KCNJ1, KCNJ2, KCNJ10, KCNJ15, KCNJ16).
- PRKACB/PRKACG/PRKACA activates EZR by phosphorylation.
- Histamine activates HRH2.
- HRH2 activates GNAS/129047212 [GNAS].
- GNAS/129047212 [GNAS] activates ADCY1 group.

Genes:
- MYLK3 (100171951): myosin light chain kinase 3 [K00907; EC 2.7.11.18]
- MYLK4 (100444714): myosin light chain kinase family member 4 [K00907; EC 2.7.11.18]
- MYLK (100452913): myosin light chain kinase, smooth muscle isoform X2 [K00907; EC 2.7.11.18]
- MYLK2 (100453783): myosin light chain kinase 2, skeletal/cardiac muscle isoform X1 [K00907; EC 2.7.11.18]
- ATP1A2 (100172203): sodium/potassium-transporting ATPase subunit alpha-2 [K01539; EC 7.2.2.13]
- ATP1A1 (100174388): sodium/potassium-transporting ATPase subunit alpha-1 [K01539; EC 7.2.2.13]
- ATP1A3 (100440055): sodium/potassium-transporting ATPase subunit alpha-3 isoform X1 [K01539; EC 7.2.2.13]
- ATP1A4 (100451523): sodium/potassium-transporting ATPase subunit alpha-4 isoform X1 [K01539; EC 7.2.2.13]
- ATP1B1 (100173011): sodium/potassium-transporting ATPase subunit beta-1 [K01540]
- ATP1B2 (100434842): sodium/potassium-transporting ATPase subunit beta-2 [K01540]
- ATP1B4 (100440451): protein ATP1B4 isoform X1 [K01540]
- ATP1B3 (100447776): sodium/potassium-transporting ATPase subunit beta-3 isoform X1 [K01540]
- ATP4A (100435235): potassium-transporting ATPase alpha chain 1 [K01542; EC 7.2.2.19]
- ATP4B (100459814): potassium-transporting ATPase subunit beta [K01543; EC 7.2.2.19]
- CALM1 (100172680): calmodulin-1 [K02183]
- CALM3 (100172890): calmodulin [K02183]
- CALM2 (100173214): calmodulin-2 [K02183]
- CALML5 (100436432): calmodulin-like protein 5 [K02183]
- CALML3 (100436811): calmodulin-like protein 3 [K02183]
- CALML6 (100444426): calmodulin-like protein 6 isoform X1 [K02183]
- CALML4 (100451658): calmodulin-like protein 4 isoform X1 [K02183]
- 100455662: calmodulin-alpha-like [K02183]
- 103892390: calmodulin-like [K02183]
- PRKCA (100434355): protein kinase C alpha type isoform X2 [K02677; EC 2.7.11.13]
- CHRM3 (100172838): muscarinic acetylcholine receptor M3 [K04131]
- HRH2 (100437017): histamine receptor H2 [K04150]
- SSTR2 (100455484): somatostatin receptor type 2 [K04218]
- PRKACB (100174748): cAMP-dependent protein kinase catalytic subunit beta isoform 2 [K04345; EC 2.7.11.11]
- PRKACG (100431906): cAMP-dependent protein kinase catalytic subunit gamma [K04345; EC 2.7.11.11]
- PRKACA (100437102): cAMP-dependent protein kinase catalytic subunit alpha isoform X1 [K04345; EC 2.7.11.11]
- CAMK2A (100172212): calcium/calmodulin-dependent protein kinase type II subunit alpha [K04515; EC 2.7.11.17]
- CAMK2B (100433531): calcium/calmodulin-dependent protein kinase type II subunit beta isoform X8 [K04515; EC 2.7.11.17]
- CAMK2D (100436747): calcium/calmodulin-dependent protein kinase type II subunit delta isoform X8 [K04515; EC 2.7.11.17]
- CAMK2G (100462386): calcium/calmodulin-dependent protein kinase type II subunit gamma isoform X2 [K04515; EC 2.7.11.17]
- GNAI1 (100172679): guanine nucleotide-binding protein G(i) subunit alpha-1 [K04630]
- GNAI3 (100456074): guanine nucleotide-binding protein G(i) subunit alpha-3 [K04630]
- GNAI2 (100458137): guanine nucleotide-binding protein G(i) subunit alpha-2 isoform X1 [K04630]
- GNAS (100442753): guanine nucleotide-binding protein G(s) subunit alpha isoforms XLas isoform X3 [K04632]
- GNAS (103888841): guanine nucleotide-binding protein G(s) subunit alpha isoform X1 [K04632]
- 129047212: guanine nucleotide-binding protein G(s) subunit alpha [K04632]
- GNAQ (100458686): guanine nucleotide-binding protein G(q) subunit alpha isoform X1 [K04634]
- 129052407: guanine nucleotide-binding protein G(q) subunit alpha [K04634]
- KCNK2 (100435329): potassium channel subfamily K member 2 isoform X1 [K04913]
- KCNK10 (100459817): potassium channel subfamily K member 10 isoform X1 [K04920]
- KCNQ1 (100462626): potassium voltage-gated channel KQT-like subfamily member 1 [K04926]
- ITPR1 (100445922): inositol 1,4,5-trisphosphate receptor type 1 isoform X1 [K04958]
- ITPR2 (100434318): inositol 1,4,5-trisphosphate receptor type 2 isoform X1 [K04959]
- ITPR3 (100434127): inositol 1,4,5-trisphosphate receptor type 3 isoform X1 [K04960]
- KCNJ1 (100173141): potassium inwardly-rectifying channel subfamily J member 1 [K04995]
- KCNJ2 (100450430): potassium inwardly-rectifying channel subfamily J member 2 [K04996]
- KCNJ10 (100442831): potassium inwardly-rectifying channel subfamily J member 10 [K05003]
- KCNJ15 (100174580): potassium inwardly-rectifying channel subfamily J member 15 [K05008]
- KCNJ16 (100172701): potassium inwardly-rectifying channel subfamily J member 16 [K05009]
- CFTR (100137035): cystic fibrosis transmembrane conductance regulator [K05031; EC 5.6.1.6]
- SST (100440911): somatostatin [K05237]
- ACTB (100173832): actin, cytoplasmic 1 [K05692]
- ACTG1 (100441387): actin, cytoplasmic 2 isoform X2 [K05692]
- SLC9A1 (100450045): sodium/hydrogen exchanger 1 isoform X2 [K05742]
- PLCB1 (100434502): 1-phosphatidylinositol 4,5-bisphosphate phosphodiesterase beta-1 isoform X1 [K05858; EC 3.1.4.11]
- PLCB2 (100458716): 1-phosphatidylinositol 4,5-bisphosphate phosphodiesterase beta-2 isoform X1 [K05858; EC 3.1.4.11]
- PLCB3 (100460060): 1-phosphatidylinositol 4,5-bisphosphate phosphodiesterase beta-3 [K05858; EC 3.1.4.11]
- PLCB4 (100461961): 1-phosphatidylinositol 4,5-bisphosphate phosphodiesterase beta-4 isoform X5 [K05858; EC 3.1.4.11]
- EZR (100458178): ezrin isoform X1 [K08007]
- ADCY1 (100449504): adenylate cyclase type 1 [K08041; EC 4.6.1.1]
- ADCY2 (100445431): adenylate cyclase type 2 isoform X2 [K08042; EC 4.6.1.1]
- ADCY3 (100431221): adenylate cyclase type 3 isoform X1 [K08043; EC 4.6.1.1]
- ADCY4 (100460806): adenylate cyclase type 4 [K08044; EC 4.6.1.1]
- ADCY5 (100454138): adenylate cyclase type 5 isoform X1 [K08045; EC 4.6.1.1]
- ADCY6 (100438178): adenylate cyclase type 6 isoform X2 [K08046; EC 4.6.1.1]
- ADCY7 (100436577): adenylate cyclase type 7 [K08047; EC 4.6.1.1]
- ADCY8 (100461383): adenylate cyclase type 8 isoform X1 [K08048; EC 4.6.1.1]
- ADCY9 (103889530): adenylate cyclase type 9 isoform X1 [K08049; EC 4.6.1.1]
- GAST (100442121): gastrin [K13768]
- SLC4A2 (100172030): anion exchange protein 2 isoform 1 [K13855]
- SLC9A4 (100444667): solute carrier family 9 (sodium/hydrogen exchanger), member 4 [K13961]
- SLC26A7 (100454697): solute carrier family 26 (anion exchange transporter), member 7 [K13962]
- CA2 (100439372): carbonic anhydrase 2 [K18245; EC 4.2.1.1]
- PRKCB (100439900): protein kinase C beta type isoform X2 [K19662; EC 2.7.11.13]
- PRKCG (100451563): protein kinase C gamma type isoform X1 [K19663; EC 2.7.11.13]

Name of this pathway: Gastric acid secretion - Pongo abelii (Sumatran orangutan)
KEGG pathway pon04971
Class: Organismal Systems > Digestive system

Gastric acid is a key factor in normal upper gastrointestinal functions, including protein digestion and calcium and iron absorption, as well as providing some protection against bacterial infections. The principal stimulants of acid secretion at the level of the parietal cell are histamine (paracrine), gastrin (hormonal), and acetycholine (ACh; neurocrine). Stimulation of acid secretion typically involves an initial elevation of intracellular calcium and cAMP, followed by activation of protein kinase cascades, which trigger the translocation of the proton pump, H+,K+-ATPase, from cytoplasmic tubulovesicles to the apical plasma membrane and thereby H+ secretion into the stomach lumen.
